# Phenylalanine, tyrosine and tryptophan biosynthesis - Gryllotalpicola protaetiae
KEGG pathway gry00400
Organism: Gryllotalpicola protaetiae (Prokaryotes > Bacteria > Actinomycetota > Gryllotalpicola)
The steps and any description are KEGG's general ones. This genome's genes are matched to them by orthology.
Only part of this genome's gene assignments is listed here.
Class: Metabolism > Amino acid metabolism

[Shikimate pathway, phosphoenolpyruvate + erythrose-4P => chorismate (module M00022, complete in this genome)]
Step 1: Phosphoenolpyruvate + D-Erythrose 4-phosphate => 2-Dehydro-3-deoxy-D-arabino-heptonate 7-phosphate. Phosphoenolpyruvate + D-Erythrose 4-phosphate + H2O <=> 2-Dehydro-3-deoxy-D-arabino-heptonate 7-phosphate + Orthophosphate (R01826, EC 2.5.1.54). Catalysed by 3-deoxy-7-phosphoheptulonate synthase: D7I44_15225.
Step 2: 2-Dehydro-3-deoxy-D-arabino-heptonate 7-phosphate => 3-Dehydroquinate. Reaction R03083.
Step 3: 3-Dehydroquinate <=> 3-Dehydroshikimate. 3-Dehydroquinate <=> 3-Dehydroshikimate + H2O (R03084, EC 4.2.1.10). Catalysed by 3-dehydroquinate dehydratase II: aroQ (D7I44_16365).
Step 4: 3-Dehydroshikimate <=> Shikimate. Reaction R02413.
Step 5: Shikimate => Shikimate 3-phosphate. Reaction R02412.
Step 6: Shikimate 3-phosphate <=> 5-O-(1-Carboxyvinyl)-3-phosphoshikimate. Phosphoenolpyruvate + Shikimate 3-phosphate <=> Orthophosphate + 5-O-(1-Carboxyvinyl)-3-phosphoshikimate (R03460, EC 2.5.1.19). Catalysed by 3-phosphoshikimate 1-carboxyvinyltransferase: aroA (D7I44_12800).
Step 7: 5-O-(1-Carboxyvinyl)-3-phosphoshikimate => Chorismate. 5-O-(1-Carboxyvinyl)-3-phosphoshikimate <=> Chorismate + Orthophosphate (R01714, EC 4.2.3.5). Catalysed by chorismate synthase: aroC (D7I44_16400).

[Further reactions]
- Chorismate => Anthranilate. Chorismate + Ammonia <=> Anthranilate + Pyruvate + H2O (R00985, EC 4.1.3.27). Catalysed by anthranilate synthase component I: D7I44_16235.
- Chorismate => Anthranilate. Chorismate + L-Glutamine <=> Anthranilate + Pyruvate + L-Glutamate (R00986, EC 4.1.3.27). Catalysed by anthranilate synthase component I: D7I44_16235.
- Anthranilate <=> N-(5-Phospho-D-ribosyl)anthranilate. N-(5-Phospho-D-ribosyl)anthranilate + Diphosphate <=> Anthranilate + 5-Phospho-alpha-D-ribose 1-diphosphate (R01073, EC 2.4.2.18). Catalysed by anthranilate phosphoribosyltransferase: trpD (D7I44_15450).
- N-(5-Phospho-D-ribosyl)anthranilate <=> 1-(2-Carboxyphenylamino)-1-deoxy-D-ribulose 5-phosphate (R03509, EC 5.3.1.24). Catalysed by phosphoribosyl isomerase A: priA (D7I44_14105).
- 1-(2-Carboxyphenylamino)-1-deoxy-D-ribulose 5-phosphate <=> Indoleglycerol phosphate. 1-(2-Carboxyphenylamino)-1-deoxy-D-ribulose 5-phosphate <=> Indoleglycerol phosphate + CO2 + H2O (R03508, EC 4.1.1.48). Catalysed by indole-3-glycerol phosphate synthase: trpC (D7I44_16205).
- Indoleglycerol phosphate <=> L-Tryptophan. L-Serine + Indoleglycerol phosphate <=> L-Tryptophan + D-Glyceraldehyde 3-phosphate + H2O (R02722, EC 4.2.1.20). Catalysed by tryptophan synthase beta chain: trpB (D7I44_16200).
- Prephenate => Phenylpyruvate. Prephenate <=> Phenylpyruvate + H2O + CO2 (R01373, EC 4.2.1.51). Catalysed by prephenate dehydratase: pheA (D7I44_09465).
- L-Arogenate => L-Phenylalanine. L-Arogenate <=> L-Phenylalanine + H2O + CO2 (R00691, EC 4.2.1.51). Catalysed by prephenate dehydratase: pheA.
- Indoleglycerol phosphate <=> Indole. Indoleglycerol phosphate <=> Indole + D-Glyceraldehyde 3-phosphate (R02340, EC 4.2.1.20). Catalysed by tryptophan synthase beta chain: trpB.
- Indole => L-Tryptophan. L-Serine + Indole <=> L-Tryptophan + H2O (R00674, EC 4.2.1.20). Catalysed by tryptophan synthase beta chain: trpB.

[Modules complete in this genome]
- Shikimate pathway, phosphoenolpyruvate + erythrose-4P => chorismate (M00022)
